# Mismatch repair - Gambusia affinis (western mosquitofish)
KEGG pathway gaf03430
Organism: Gambusia affinis (western mosquitofish) (Eukaryotes > Animals > Fishes > other Teleostei)
The steps and any description are KEGG's general ones. This genome's genes are matched to them by orthology.
Class: Genetic Information Processing > Replication and repair

DNA mismatch repair (MMR) is a highly conserved biological pathway that plays a key role in maintaining genomic stability. MMR corrects DNA mismatches generated during DNA replication, thereby preventing mutations from becoming permanent in dividing cells. MMR also suppresses homologous recombination and was recently shown to play a role in DNA damage signaling. Defects in MMR are associated with genome-wide instability, predisposition to certain types of cancer including HNPCC, resistance to certain chemotherapeutic agents, and abnormalities in meiosis and sterility in mammalian systems. The Escherichia coli MMR pathway has been extensively studied and is well characterized. In E. coli, the mismatch-activated MutS-MutL-ATP complex licenses MutH to incise the nearest unmethylated GATC sequence. UvrD and an exonuclease generate a gap. This gap is filled by pol III and DNA ligase. The GATC sites are then methylated by Dam. Several human MMR proteins have been identified based on their homology to E. coli MMR proteins. These include human homologs of MutS and MutL. Although E. coli MutS and MutL proteins are homodimers, human MutS and MutL homologs are heterodimers. The role of hemimethylated dGATC sites as a signal for strand discrimination is not conserved from E. coli to human. Human MMR is presumed to be nick-directed in vivo, and is thought to discriminate daughter and template strands using a strand-specific nick.

## Genes
* pold1 (122822358): DNA polymerase delta catalytic subunit [K02327; EC 2.7.7.7]
* pold2 (122828418): DNA polymerase delta subunit 2 [K02328]
* ssbp1 (122826218): single-stranded DNA-binding protein, mitochondrial [K03111]
* pold3 (122841284): DNA polymerase delta subunit 3 isoform X1 [K03504]
* pold4 (122829526): DNA polymerase delta subunit 4 [K03505]
* pcna (122826764): proliferating cell nuclear antigen [K04802]
* rpa1 (122833089): replication protein A 70 kDa DNA-binding subunit [K07466]
* 122844992: replication protein A 70 kDa DNA-binding subunit-like [K07466]
* mlh1 (122842878): DNA mismatch repair protein Mlh1 [K08734]
* msh2 (122823810): DNA mismatch repair protein Msh2 [K08735]
* msh3 (122826867): DNA mismatch repair protein Msh3 isoform X1 [K08736]
* msh6 (122842883): DNA mismatch repair protein Msh6 [K08737]
* mlh3 (122845835): DNA mismatch repair protein Mlh3 isoform X1 [K08739]
* rpa2 (122831660): replication protein A 32 kDa subunit [K10739]
* 122843355: replication protein A 32 kDa subunit-like isoform X1 [K10739]
* rpa3 (122843914): replication protein A 14 kDa subunit [K10740]
* exo1 (122842661): exonuclease 1 [K10746; EC 3.1.-.-]
* lig1 (122841388): DNA ligase 1 [K10747; EC 6.5.1.1, 6.5.1.6, 6.5.1.7]
* rfc1 (122830140): replication factor C subunit 1 isoform X1 [K10754]
* rfc2 (122833256): replication factor C subunit 2 [K10755]
* rfc4 (122838840): replication factor C subunit 4 [K10755]
* rfc5 (122827047): replication factor C subunit 5 isoform X1 [K10756]
* rfc3 (122844516): replication factor C subunit 3 [K10756]
* pms2 (122823681): mismatch repair endonuclease PMS2 [K10858]
